Biotin biosynthesis in Shewanella halifaxensis HAW-EB4

Class: Cofactor biosynthesis. Proteins placed by automatic annotation (unreviewed entries).

Sub-pathway: 7,8-diaminononanoate from 8-amino-7-oxononanoate (SAM route)
Step 1 of 1: adenosylmethionine--8-amino-7-oxononanoate transaminase (EC 2.6.1.62). Genes: bioA (Shal_2478, B0TJN9)
  (8S)-8-amino-7-oxononanoate + S-adenosyl-L-methionine = S-adenosyl-4-methylsulfanyl-2-oxobutanoate + (7R,8S)-7,8-diammoniononanoate [RHEA:16861]

Sub-pathway: biotin from 7,8-diaminononanoate
Step 1 of 2: dethiobiotin synthase (EC 6.3.3.3). Genes: bioD (Shal_2474, B0TJN5)
  (7R,8S)-7,8-diammoniononanoate + CO2 + ATP = (4R,5S)-dethiobiotin + ADP + phosphate + 3 H(+) [RHEA:15805]

Not placed at a step:
Member: 8-amino-7-oxononanoate synthase (EC 2.3.1.47). Genes: Shal_2476 (B0TJN7)
  6-carboxyhexanoyl-[ACP] + L-alanine + H(+) = (8S)-8-amino-7-oxononanoate + holo-[ACP] + CO2 [RHEA:42288]
Member: pimeloyl-[acyl-carrier protein] methyl ester esterase (EC 3.1.1.85). Genes: bioH (Shal_0244, B0TNR7)
  6-carboxyhexanoyl-[ACP] methyl ester + H2O = 6-carboxyhexanoyl-[ACP] + methanol + H(+) [RHEA:42700]
